Pentose phosphate pathway - Mucisphaera calidilacus
KEGG pathway mcad00030
Organism: Mucisphaera calidilacus (Prokaryotes > Bacteria > Planctomycetota > Mucisphaera)
The steps and any description are KEGG's general ones. This genome's genes are matched to them by orthology.
Class: Metabolism > Carbohydrate metabolism

The pentose phosphate pathway is a process of glucose turnover that produces NADPH as reducing equivalents and pentoses as essential parts of nucleotides. There are two different phases in the pathway. One is irreversible oxidative phase in which glucose-6P is converted to ribulose-5P by oxidative decarboxylation, and NADPH is generated. The other is reversible non-oxidative phase in which phosphorylated sugars are interconverted to generate xylulose-5P, ribulose-5P, and ribose-5P. Phosphoribosyl pyrophosphate (PRPP) formed from ribose-5P is an activated compound used in the biosynthesis of histidine and purine/pyrimidine nucleotides. This pathway map also shows the Entner-Doudoroff pathway where 6-P-gluconate is dehydrated and then cleaved into pyruvate and glyceraldehyde-3P.

Pentose phosphate pathway (Pentose phosphate cycle) (module M00004, complete in this genome)
(1) beta-D-Glucose 6-phosphate => D-Glucono-1,5-lactone 6-phosphate. beta-D-Glucose 6-phosphate + NADP+ <=> D-Glucono-1,5-lactone 6-phosphate + NADPH + H+ (R02736, EC 1.1.1.363, 1.1.1.49). Catalysed by glucose-6-phosphate 1-dehydrogenase: zwf (Pan265_19480). Alternatively: beta-D-Glucose 6-phosphate + NAD+ <=> D-Glucono-1,5-lactone 6-phosphate + NADH + H+ (R10907, EC 1.1.1.363). Catalysed by glucose-6-phosphate 1-dehydrogenase: zwf.
(2) D-Glucono-1,5-lactone 6-phosphate => 6-Phospho-D-gluconate. D-Glucono-1,5-lactone 6-phosphate + H2O <=> 6-Phospho-D-gluconate (R02035, EC 3.1.1.31). Catalysed by 6-phosphogluconolactonase: pgl (Pan265_19470).
(3) 6-Phospho-D-gluconate => D-Ribulose 5-phosphate. 6-Phospho-D-gluconate + NADP+ <=> D-Ribulose 5-phosphate + CO2 + NADPH + H+ (R01528, EC 1.1.1.44). Catalysed by 6-phosphogluconate dehydrogenase: gndA (Pan265_22810). Alternatively: 6-Phospho-D-gluconate + NAD+ <=> D-Ribulose 5-phosphate + CO2 + NADH + H+ (R10221, EC 1.1.1.343). Catalysed by 6-phosphogluconate dehydrogenase: gndA.
(4) D-Ribulose 5-phosphate <=> D-Xylulose 5-phosphate (R01529, EC 5.1.3.1). Catalysed by ribulose-phosphate 3-epimerase: rpe (Pan265_25380).
(5) From the product of step 3: D-Ribulose 5-phosphate <=> D-Ribose 5-phosphate. D-Ribose 5-phosphate <=> D-Ribulose 5-phosphate (R01056, EC 5.3.1.6). Catalysed by ribose 5-phosphate isomerase B: ywlF (Pan265_18270).
(6) D-Ribose 5-phosphate + D-Xylulose 5-phosphate <=> Sedoheptulose 7-phosphate + D-Glyceraldehyde 3-phosphate. Sedoheptulose 7-phosphate + D-Glyceraldehyde 3-phosphate <=> D-Ribose 5-phosphate + D-Xylulose 5-phosphate (R01641, EC 2.2.1.1). Catalysed by transketolase: tktA (Pan265_08000).
(7) Sedoheptulose 7-phosphate + D-Glyceraldehyde 3-phosphate <=> D-Erythrose 4-phosphate + D-Fructose 6-phosphate (R08575, EC 2.2.1.2). Catalysed by transaldolase: tal (Pan265_16370).
(8) D-Erythrose 4-phosphate + D-Xylulose 5-phosphate <=> D-Fructose 6-phosphate + D-Glyceraldehyde 3-phosphate. D-Fructose 6-phosphate + D-Glyceraldehyde 3-phosphate <=> D-Erythrose 4-phosphate + D-Xylulose 5-phosphate (R01067, EC 2.2.1.1). Catalysed by transketolase: tktA.
(9) D-Fructose 6-phosphate <=> alpha-D-Glucose 6-phosphate. alpha-D-Glucose 6-phosphate <=> D-Fructose 6-phosphate (R13199, EC 5.3.1.9). Catalysed by glucose-6-phosphate isomerase: pgi (Pan265_17080).
(10) alpha-D-Glucose 6-phosphate <=> beta-D-Glucose 6-phosphate (R02739, EC 5.3.1.9). Catalysed by glucose-6-phosphate isomerase: pgi.

Formaldehyde assimilation, ribulose monophosphate pathway (module M00345, partly present)
(1) D-Ribulose 5-phosphate + Formaldehyde <=> D-arabino-Hex-3-ulose 6-phosphate. Reaction R05338. No gene is listed for this step.
(2) D-arabino-Hex-3-ulose 6-phosphate <=> D-Fructose 6-phosphate. Reaction R05339. No gene is listed for this step.
(3) D-Fructose 6-phosphate => D-Fructose 1,6-bisphosphate. ATP + D-Fructose 6-phosphate <=> ADP + D-Fructose 1,6-bisphosphate (R00756, EC 2.7.1.11). Catalysed by 6-phosphofructokinase 1: pfp_1 (Pan265_27140); ATP-dependent phosphofructokinase / diphosphate-dependent phosphofructokinase: pfp_2 (Pan265_27150).
(4) D-Fructose 1,6-bisphosphate <=> D-Glyceraldehyde 3-phosphate. D-Fructose 1,6-bisphosphate <=> Glycerone phosphate + D-Glyceraldehyde 3-phosphate (R01068, EC 4.1.2.13). Catalysed by fructose-bisphosphate aldolase, class II: fba (Pan265_17260).

Further reactions
- 2-Dehydro-3-deoxy-6-phospho-D-gluconate <=> D-Glyceraldehyde 3-phosphate + Pyruvate (R05605, EC 4.1.2.14). Catalysed by 2-dehydro-3-deoxyphosphogluconate aldolase / (4S)-4-hydroxy-2-oxoglutarate aldolase: kdgA (Pan265_25270).
- D-Ribose 5-phosphate <=> 5-Phospho-alpha-D-ribose 1-diphosphate. ATP + D-Ribose 5-phosphate <=> AMP + 5-Phospho-alpha-D-ribose 1-diphosphate (R01049, EC 2.7.6.1). Catalysed by ribose-phosphate pyrophosphokinase: prs (Pan265_06910).
- 2-Dehydro-3-deoxy-D-gluconate => 2-Dehydro-3-deoxy-6-phospho-D-gluconate. ATP + 2-Dehydro-3-deoxy-D-gluconate <=> ADP + 2-Dehydro-3-deoxy-6-phospho-D-gluconate (R01541, EC 2.7.1.45). Catalysed by 2-dehydro-3-deoxygluconokinase: kdgK_2 (Pan265_25260).
- D-Fructose 6-phosphate <=> D-Fructose 1,6-bisphosphate. Diphosphate + D-Fructose 6-phosphate <=> Orthophosphate + D-Fructose 1,6-bisphosphate (R00764, EC 2.7.1.90). Catalysed by ATP-dependent phosphofructokinase / diphosphate-dependent phosphofructokinase: pfp_2.
- alpha-D-Glucose 6-phosphate <=> beta-D-Fructose 6-phosphate (R02740, EC 5.3.1.9). Catalysed by glucose-6-phosphate isomerase: pgi.
- D-Gluconic acid => 6-Phospho-D-gluconate. ATP + D-Gluconic acid <=> ADP + 6-Phospho-D-gluconate (R01737, EC 2.7.1.12). Catalysed by gluconokinase: gntK (Pan265_24230).
- D-Ribose <=> D-Ribose 5-phosphate. ATP + D-Ribose <=> ADP + D-Ribose 5-phosphate (R01051, EC 2.7.1.15). Catalysed by ribokinase: rbsK (Pan265_10620).
- 2-Deoxy-D-ribose 5-phosphate <=> D-Glyceraldehyde 3-phosphate. 2-Deoxy-D-ribose 5-phosphate <=> D-Glyceraldehyde 3-phosphate + Acetaldehyde (R01066, EC 4.1.2.4). Catalysed by deoxyribose-phosphate aldolase: deoC (Pan265_22590).
- Deoxyribose <=> 2-Deoxy-D-ribose 5-phosphate. 2-Deoxy-D-ribose 5-phosphate + ADP <=> Deoxyribose + ATP (R02750, EC 2.7.1.15). Catalysed by ribokinase: rbsK.

Modules complete in this genome
- Pentose phosphate pathway (Pentose phosphate cycle) (M00004)
- PRPP biosynthesis, ribose-5P => PRPP (M00005)
- Pentose phosphate pathway, oxidative phase, glucose-6P => ribulose-5P (M00006)
- Pentose phosphate pathway, non-oxidative phase, fructose-6P => ribose-5P (M00007)
